# Penicillin and cephalosporin biosynthesis - Bacillus atrophaeus
KEGG pathway bae00311
Organism: Bacillus atrophaeus (Prokaryotes > Bacteria > Bacilli > Bacillus)
Derived from the reference map by orthology, which does not show that the pathway is active here.
Class: Metabolism > Biosynthesis of other secondary metabolites

## Reactions
  Cephalosporin C => Deacetylcephalosporin C. Cephalosporin C + H2O <=> Deacetylcephalosporin C + Acetate (R03062, EC 3.1.1.41). Catalysed by cephalosporin-C deacetylase: BATR1942_20230.
  Penicillin => 6-Aminopenicillanate. Penicillin + H2O <=> Carboxylate + 6-Aminopenicillanate (R02170, EC 3.5.1.11). Catalysed by penicillin V amidase: BATR1942_17775.
  Penicillin => Penicilloic acid. Penicillin + H2O <=> Penicilloic acid (R06363, EC 3.5.2.6). Catalysed by beta-lactamase class A: BATR1942_06710.
